Pathway: Carbon fixation pathways in prokaryotes - Mycobacteroides sp. PCS013
KEGG pathway myy00720
Organism: Mycobacteroides sp. PCS013
Derived from the reference map by orthology, which does not show that the pathway is active here.
Only part of this genome's gene assignments is listed here.
Class: Metabolism > Energy metabolism

## Reactions
- (R)-Methylmalonyl-CoA <=> Succinyl-CoA (R00833, EC 5.4.99.2). Catalysed by methylmalonyl-CoA mutase: scpA (RHO23_08750), mutA (RHO23_08755).
- Phosphoenolpyruvate => Oxaloacetate. Orthophosphate + Oxaloacetate <=> H2O + Phosphoenolpyruvate + CO2 (R00345, EC 4.1.1.31). Catalysed by phosphoenolpyruvate carboxylase: ppc (RHO23_20310).
- Succinate => Succinyl-CoA. ATP + Succinate + CoA <=> ADP + Orthophosphate + Succinyl-CoA (R00405, EC 6.2.1.5). Catalysed by succinyl-CoA synthetase alpha subunit: sucD (RHO23_01145); succinyl-CoA synthetase beta subunit: sucC (RHO23_01140).
- Acetyl-CoA <=> Acetyl phosphate. Acetyl-CoA + Orthophosphate <=> CoA + Acetyl phosphate (R00230, EC 2.3.1.8). Catalysed by phosphate acetyltransferase: pta (RHO23_17945).
- Acetate => Acetyl-CoA. ATP + Acetate + CoA <=> AMP + Diphosphate + Acetyl-CoA (R00235, EC 6.2.1.1). Catalysed by acetyl-CoA synthetase: acs (RHO23_23125).

## Modules complete in this genome
- Phosphate acetyltransferase-acetate kinase pathway, acetyl-CoA => acetate (M00579)
